Organism: Oropetium thomaeum
Source: MapMan bin assignment (PLAZA 5.0)

Genes assigned to this bin (2):
- Ot_Chr1_g11315
- Ot_Chr6_gn36734

MapMan bin: Lipid metabolism > fatty acid biosynthesis > acetyl-CoA generation > plastidial acetyl-CoA synthetase
Identifier: 5.1.2.3
Parent bin: Lipid metabolism > fatty acid biosynthesis > acetyl-CoA generation
